Ubiquinone biosynthesis in Aspergillus rambellii

Class: Cofactor biosynthesis. Proteins placed by automatic annotation (unreviewed entries).

Member: 3-demethylubiquinol 3-O-methyltransferase (EC 2.1.1.64); polyprenyldihydroxybenzoate methyltransferase (EC 2.1.1.114). Genes: COQ3 (ARAM_007091, A0A0F8UFH1)
  a 3-demethylubiquinol + S-adenosyl-L-methionine = a ubiquinol + S-adenosyl-L-homocysteine + H(+) [RHEA:44380]
  a 3-demethylubiquinone + S-adenosyl-L-methionine = a ubiquinone + S-adenosyl-L-homocysteine [RHEA:81215]
  a 3,4-dihydroxy-5-(all-trans-polyprenyl)benzoate + S-adenosyl-L-methionine = a 4-hydroxy-3-methoxy-5-(all-trans-polyprenyl)benzoate + S-adenosyl-L-homocysteine + H(+) [RHEA:44452]
Member: 4-hydroxybenzoate polyprenyltransferase (EC 2.5.1.39). Genes: ARAM_003091 (A0A0F8UAG3)
  an all-trans-polyprenyl diphosphate + 4-hydroxybenzoate = a 4-hydroxy-3-(all-trans-polyprenyl)benzoate + diphosphate [RHEA:44504]
Member: 3-demethoxyubiquinol 3-hydroxylase (EC 1.14.99.60). Genes: COQ7 (ARAM_004902, A0A0F8V5E4)
  a 5-methoxy-2-methyl-3-(all-trans-polyprenyl)benzene-1,4-diol + AH2 + O2 = a 3-demethylubiquinol + A + H2O [RHEA:50908]
Member: 4-hydroxy-3-methoxy-5-polyprenylbenzoate decarboxylase (EC 4.1.1.130). Genes: COQ4 (ARAM_006456, A0A0F8UG82)
  a 4-hydroxy-3-methoxy-5-(all-trans-polyprenyl)benzoate + H(+) = a 2-methoxy-6-(all-trans-polyprenyl)phenol + CO2 [RHEA:81179]
Member: 4-hydroxy-3-polyprenylbenzoate 5-hydroxylase (EC 1.14.15.45); 2-methoxy-6-polyprenylphenol 4-hydroxylase (EC 1.14.15.46). Genes: COQ6 (ARAM_005624, A0A0F8X1S9)
  a 4-hydroxy-3-(all-trans-polyprenyl)benzoate + 2 reduced [2Fe-2S]-[ferredoxin] + O2 + 2 H(+) = a 3,4-dihydroxy-5-(all-trans-polyprenyl)benzoate + 2 oxidized [2Fe-2S]-[ferredoxin] + H2O [RHEA:81195]
  a 2-methoxy-6-(all-trans-polyprenyl)phenol + 2 reduced [2Fe-2S]-[ferredoxin] + O2 + 2 H(+) = a 2-methoxy-6-(all-trans-polyprenyl)benzene-1,4-diol + 2 oxidized [2Fe-2S]-[ferredoxin] + H2O [RHEA:81183]
Other members. Genes: ARAM_004157 (A0A0F8X7D8)
